# Monobactam biosynthesis - Brucella suis 1330
KEGG pathway bms00261
Organism: Brucella suis 1330 (Prokaryotes > Bacteria > Alphaproteobacteria > Brucella)
Projected from a reference pathway through KEGG orthologs, so not all of it need apply to this organism.
Class: Metabolism > Biosynthesis of other secondary metabolites

Monobactams are beta-lactam antibiotics containing a monocyclic beta-lactam nucleus, which is structurally different from penicillin and cephalosporin core structures with another fused ring. This diagram shows biosynthesis of nocardicin A, a naturally occurring monobactam, via the pentapeptide formed by condensation of L-4-hydroxyphenylglycine (L-pHPG), L-arginine and L-serine. Other naturally occurring monobactams are also shown but the biosynthetic pathway is not yet fully characterized. Sulfazecin and other 3-aminomonobactamic acid derivatives are derived from serine or threonine, and tabtoxinine-beta-lactam is a phytotoxin. Aztreonam, a synthetic monobactam originally isolated as SQ 26,180 from Chromobacterium violaceum, is the first clinically used monobactam.

## Reactions
* L-Aspartate => 4-Phospho-L-aspartate. ATP + L-Aspartate <=> ADP + 4-Phospho-L-aspartate (R00480, EC 2.7.2.4). Catalysed by aspartate kinase: aspartate kinase (BR1871).
* Sulfate => Adenylyl sulfate. ATP + Sulfate <=> Diphosphate + Adenylyl sulfate (R00529, EC 2.7.7.4). Catalysed by bifunctional enzyme CysN/CysC: cysNC (BR0194); sulfate adenylyltransferase subunit 2: cysD (BR0193).
* Pyruvate + L-Aspartate 4-semialdehyde => (2S,4S)-4-Hydroxy-2,3,4,5-tetrahydrodipicolinate. L-Aspartate 4-semialdehyde + Pyruvate <=> (2S,4S)-4-Hydroxy-2,3,4,5-tetrahydrodipicolinate + H2O (R10147, EC 4.3.3.7). Catalysed by 4-hydroxy-tetrahydrodipicolinate synthase: dapA (BR0646), BRA0406.
* (2S,4S)-4-Hydroxy-2,3,4,5-tetrahydrodipicolinate => 2,3,4,5-Tetrahydrodipicolinate. 2,3,4,5-Tetrahydrodipicolinate + NAD+ + H2O <=> (2S,4S)-4-Hydroxy-2,3,4,5-tetrahydrodipicolinate + NADH + H+ (R04198, EC 1.17.1.8). Catalysed by 4-hydroxy-tetrahydrodipicolinate reductase: dapB (BRA1051).
* (2S,4S)-4-Hydroxy-2,3,4,5-tetrahydrodipicolinate => 2,3,4,5-Tetrahydrodipicolinate. 2,3,4,5-Tetrahydrodipicolinate + NADP+ + H2O <=> (2S,4S)-4-Hydroxy-2,3,4,5-tetrahydrodipicolinate + NADPH + H+ (R04199, EC 1.17.1.8). Catalysed by 4-hydroxy-tetrahydrodipicolinate reductase: dapB.

## Other genes on the map
* asd (BRA0887): aspartate-semialdehyde dehydrogenase [K00133; EC 1.2.1.11]
